A KEGG organism pathway
Organism: Asparagus officinalis (garden asparagus) (Eukaryotes > Plants > Monocots > Asparagus family)
Derived from the reference map by orthology, which does not show that the pathway is active here.
Only part of this genome's gene assignments is listed here.

Genes:
  109821465: homocysteine S-methyltransferase 2-like [K00547; EC 2.1.1.10]
  109832995: homocysteine S-methyltransferase 2-like [K00547; EC 2.1.1.10]
  109833766: homocysteine S-methyltransferase 1 isoform X1 [K00547; EC 2.1.1.10]
  109819602: serine hydroxymethyltransferase, mitochondrial [K00600; EC 2.1.2.1]
  109823616: LOW QUALITY PROTEIN: serine hydroxymethyltransferase 7-like [K00600; EC 2.1.2.1]
  109823664: LOW QUALITY PROTEIN: serine hydroxymethyltransferase 4-like [K00600; EC 2.1.2.1]
  109826783: serine hydroxymethyltransferase 3, chloroplastic isoform X1 [K00600; EC 2.1.2.1]
  109830315: serine hydroxymethyltransferase 7 isoform X1 [K00600; EC 2.1.2.1]
  109831518: LOW QUALITY PROTEIN: serine hydroxymethyltransferase 4-like [K00600; EC 2.1.2.1]
  109844339: serine hydroxymethyltransferase 3, chloroplastic-like [K00600; EC 2.1.2.1]
  109822915: folylpolyglutamate synthase-like isoform X1 [K01930; EC 6.3.2.17]
  109822916: folylpolyglutamate synthase-like isoform X1 [K01930; EC 6.3.2.17]
  109840735: folylpolyglutamate synthase-like [K01930; EC 6.3.2.17]
  109824167: 5-formyltetrahydrofolate cyclo-ligase-like protein COG0212 [K01934; EC 6.3.3.2]
  109833439: 5-formyltetrahydrofolate cyclo-ligase, mitochondrial isoform X1 [K01934; EC 6.3.3.2]
  109850780: ABC transporter C family member 14-like [K05666]

The pathway described above: Folate transport and metabolism - Asparagus officinalis (garden asparagus)
KEGG pathway aof04981
Class: Organismal Systems > Digestive system
